# Monobactam biosynthesis - Flavobacterium adiutor
KEGG pathway fadi00261
Organism: Flavobacterium adiutor (Prokaryotes > Bacteria > Bacteroidota > Flavobacterium)
The steps and any description are KEGG's general ones. This genome's genes are matched to them by orthology.
Only part of this genome's gene assignments is listed here.
Class: Metabolism > Biosynthesis of other secondary metabolites

[Reactions]
L-Aspartate => 4-Phospho-L-aspartate. ATP + L-Aspartate <=> ADP + 4-Phospho-L-aspartate (R00480, EC 2.7.2.4). Catalysed by bifunctional aspartokinase / homoserine dehydrogenase 1: thrA (ACNC7R_13305), thrA (ACNC7R_19445).
Sulfate => Adenylyl sulfate. ATP + Sulfate <=> Diphosphate + Adenylyl sulfate (R00529, EC 2.7.7.4). Catalysed by sulfate adenylyltransferase subunit 2: cysD (ACNC7R_19405).
